Organism: Dickeya poaceiphila. Proteins placed by automatic annotation (unreviewed entries).

Sub-pathway: spermidine from putrescine
Step 1 of 1: spermidine synthase (EC 2.5.1.16). Genes: speE (Dpoa569_0000849, A0A5B8I7W2)
  S-adenosyl 3-(methylsulfanyl)propylamine + putrescine = S-methyl-5'-thioadenosine + spermidine + H(+) [RHEA:12721]

Pathway: spermidine biosynthesis (amine and polyamine biosynthesis) in Dickeya poaceiphila.
